# Phytohormone action > brassinosteroid

Organism: Zostera marina
Source: MapMan bin assignment (PLAZA 5.0)

Phytohormone action > brassinosteroid > biosynthesis (10):
Zosma01g03220, Zosma05g06160, Zosma06g07970, Zosma01g40780, Zosma06g22570, Zosma06g02650, Zosma06g27940, Zosma06g22580, Zosma01g40760, Zosma01g40770

Phytohormone action > brassinosteroid > perception and signal transduction (22):
Zosma04g23150, Zosma04g27220, Zosma06g14550, Zosma01g02390, Zosma02g25560, Zosma05g18000, Zosma01g09370, Zosma03g35130, Zosma01g10900, Zosma04g08360, Zosma05g31900, Zosma03g30810, Zosma03g33250, Zosma01g04670, Zosma05g07430, Zosma01g14900, Zosma06g29160, Zosma05g14380, Zosma01g02530, Zosma01g05850, Zosma05g30200, Zosma01g41040

Phytohormone action > brassinosteroid > conjugation and degradation (3):
- Zosma05g07700
- Zosma01g07810
- Zosma05g07720

Identifier: 11.3
Parent bin: Phytohormone action
Child terms with annotated genes: Phytohormone action > brassinosteroid > biosynthesis (10); Phytohormone action > brassinosteroid > perception and signal transduction (22); Phytohormone action > brassinosteroid > conjugation and degradation (3)
